Protein modification > phosphorylation > protein kinase (WEE)
Digitaria exilis, MapMan bin assignment (PLAZA 5.0)

Identifier: 18.4.19
Parent bin: Protein modification > phosphorylation

Genes assigned to this bin (2):
- Dexi1A01G0003260
- Dexi1B01G0003360
